Vesicle trafficking > post-Golgi trafficking > vesicle tethering > HOPS/CORVET tethering complexes > component VPS16/VCL1
Medicago truncatula, MapMan bin assignment (PLAZA 5.0)

Identifier: 22.3.4.9.2
Parent bin: Vesicle trafficking > post-Golgi trafficking > vesicle tethering > HOPS/CORVET tethering complexes

Genes assigned to this bin (2):
- Medtr0071s0030
- Medtr3g046640
